MapMan bin: Cell division > meiotic recombination > meiotic crossover > class I interference-sensitive crossover pathway > MutL-gamma endonuclease heterodimer > component MLH1
Species: Zea mays
Database: MapMan bin assignment (MapMan store resource 537)
Identifier: 13.3.5.1.2.1
Parent bin: Cell division > meiotic recombination > meiotic crossover > class I interference-sensitive crossover pathway > MutL-gamma endonuclease heterodimer

Genes assigned to this bin (1):
- LOC103636271 (DNA mismatch repair protein MLH1)
